Spermidine biosynthesis in Paenisporosarcina antarctica

Class: Amine and polyamine biosynthesis. Proteins placed by automatic annotation (unreviewed entries).

Sub-pathway: spermidine from putrescine
Step 1 of 1: spermidine synthase (EC 2.5.1.16). Genes: speE (E2636_13730, A0A4P7A048), speE (E2636_12460, A0A4P7A2H1)
  S-adenosyl 3-(methylsulfanyl)propylamine + putrescine = S-methyl-5'-thioadenosine + spermidine + H(+) [RHEA:12721]
